SapurV1A.0162s0050 targets
Salix purpurea, PlantRegMap

Method: promoter scan with the factor's binding motif, no further support

Genes with the motif in their promoter (397):
SapurV1A.0001s0400, SapurV1A.0002s0200, SapurV1A.0003s0010, SapurV1A.0003s0700, SapurV1A.0003s0920, SapurV1A.0004s0020, SapurV1A.0005s1060, SapurV1A.0006s0310, SapurV1A.0007s0750, SapurV1A.0009s0130, SapurV1A.0009s0410, SapurV1A.0009s0920, SapurV1A.0009s1220, SapurV1A.0009s1230, SapurV1A.0010s0890, SapurV1A.0012s0460, SapurV1A.0012s0930, SapurV1A.0013s0440, SapurV1A.0016s0050, SapurV1A.0016s0470, SapurV1A.0017s0200, SapurV1A.0019s0250, SapurV1A.0019s0700, SapurV1A.0020s0160, SapurV1A.0020s0280,
SapurV1A.0020s0390, SapurV1A.0021s0320, SapurV1A.0021s0360, SapurV1A.0022s0080, SapurV1A.0022s0310, SapurV1A.0023s0150, SapurV1A.0028s0040, SapurV1A.0028s0800, SapurV1A.0028s0820, SapurV1A.0029s0120, SapurV1A.0031s0040, SapurV1A.0033s0620, SapurV1A.0034s0540, SapurV1A.0038s0030, SapurV1A.0038s0830, SapurV1A.0040s0420, SapurV1A.0043s0180, SapurV1A.0043s0400, SapurV1A.0043s0410, SapurV1A.0043s0490, SapurV1A.0044s0050, SapurV1A.0044s0460, SapurV1A.0045s0120, SapurV1A.0045s0460, SapurV1A.0046s0410,
SapurV1A.0048s0050, SapurV1A.0048s0140, SapurV1A.0048s0520, SapurV1A.0049s0040, SapurV1A.0049s0290, SapurV1A.0052s0290, SapurV1A.0052s0630, SapurV1A.0054s0160, SapurV1A.0054s0270, SapurV1A.0055s0230, SapurV1A.0056s0180, SapurV1A.0057s0610, SapurV1A.0058s0160, SapurV1A.0058s0290, SapurV1A.0066s0450, SapurV1A.0066s0490, SapurV1A.0070s0050, SapurV1A.0073s0350, SapurV1A.0080s0160, SapurV1A.0081s0010, SapurV1A.0081s0470, SapurV1A.0081s0480, SapurV1A.0086s0490, SapurV1A.0088s0060, SapurV1A.0088s0630,
SapurV1A.0089s0400, SapurV1A.0092s0300, SapurV1A.0092s0520, SapurV1A.0097s0110, SapurV1A.0099s0190, SapurV1A.0100s0150, SapurV1A.0104s0280, SapurV1A.0106s0010, SapurV1A.0108s0020, SapurV1A.0108s0030, SapurV1A.0108s0170, SapurV1A.0108s0220, SapurV1A.0112s0150, SapurV1A.0115s0470, SapurV1A.0120s0090, SapurV1A.0120s0390, SapurV1A.0125s0160, SapurV1A.0126s0160, SapurV1A.0128s0250, SapurV1A.0128s0280, SapurV1A.0130s0440, SapurV1A.0132s0320, SapurV1A.0133s0400, SapurV1A.0134s0070, SapurV1A.0135s0230,
SapurV1A.0135s0400, SapurV1A.0136s0300, SapurV1A.0137s0290, SapurV1A.0141s0030, SapurV1A.0145s0050, SapurV1A.0145s0450, SapurV1A.0147s0400, SapurV1A.0148s0160, SapurV1A.0150s0050, SapurV1A.0152s0180, SapurV1A.0152s0480, SapurV1A.0152s0490, SapurV1A.0153s0140, SapurV1A.0153s0630, SapurV1A.0159s0030, SapurV1A.0171s0140, SapurV1A.0171s0480, SapurV1A.0172s0090, SapurV1A.0182s0170, SapurV1A.0185s0130, SapurV1A.0186s0380, SapurV1A.0189s0260, SapurV1A.0190s0090, SapurV1A.0191s0090, SapurV1A.0191s0280,
SapurV1A.0192s0150, SapurV1A.0193s0070, SapurV1A.0196s0290, SapurV1A.0213s0310, SapurV1A.0215s0340, SapurV1A.0216s0030, SapurV1A.0216s0180, SapurV1A.0221s0050, SapurV1A.0224s0040, SapurV1A.0226s0200, SapurV1A.0231s0040, SapurV1A.0235s0180, SapurV1A.0236s0310, SapurV1A.0237s0250, SapurV1A.0244s0080, SapurV1A.0247s0020, SapurV1A.0252s0090, SapurV1A.0256s0050, SapurV1A.0261s0200, SapurV1A.0263s0130, SapurV1A.0266s0220, SapurV1A.0267s0300, SapurV1A.0270s0060, SapurV1A.0271s0280, SapurV1A.0273s0220,
SapurV1A.0274s0230, SapurV1A.0276s0040, SapurV1A.0279s0220, SapurV1A.0280s0340, SapurV1A.0281s0280, SapurV1A.0289s0280, SapurV1A.0303s0120, SapurV1A.0304s0030, SapurV1A.0306s0270, SapurV1A.0307s0170, SapurV1A.0309s0100, SapurV1A.0313s0200, SapurV1A.0315s0080, SapurV1A.0316s0040, SapurV1A.0324s0140, SapurV1A.0351s0060, SapurV1A.0359s0250, SapurV1A.0360s0040, SapurV1A.0360s0230, SapurV1A.0371s0410, SapurV1A.0372s0100, SapurV1A.0374s0370, SapurV1A.0378s0210, SapurV1A.0379s0250, SapurV1A.0383s0180,
SapurV1A.0385s0120, SapurV1A.0387s0020, SapurV1A.0397s0150, SapurV1A.0400s0010, SapurV1A.0407s0280, SapurV1A.0412s0230, SapurV1A.0417s0090, SapurV1A.0420s0050, SapurV1A.0429s0110, SapurV1A.0429s0280, SapurV1A.0430s0290, SapurV1A.0433s0160, SapurV1A.0433s0180, SapurV1A.0451s0100, SapurV1A.0465s0040, SapurV1A.0468s0350, SapurV1A.0483s0060, SapurV1A.0493s0080, SapurV1A.0502s0110, SapurV1A.0508s0050, SapurV1A.0510s0170, SapurV1A.0511s0130, SapurV1A.0514s0290, SapurV1A.0516s0040, SapurV1A.0516s0180,
SapurV1A.0521s0080, SapurV1A.0521s0130, SapurV1A.0525s0010, SapurV1A.0527s0050, SapurV1A.0527s0160, SapurV1A.0533s0330, SapurV1A.0550s0120, SapurV1A.0552s0020, SapurV1A.0557s0160, SapurV1A.0566s0220, SapurV1A.0571s0100, SapurV1A.0576s0130, SapurV1A.0579s0060, SapurV1A.0587s0130, SapurV1A.0589s0140, SapurV1A.0604s0160, SapurV1A.0607s0110, SapurV1A.0608s0040, SapurV1A.0612s0190, SapurV1A.0616s0070, SapurV1A.0626s0220, SapurV1A.0630s0130, SapurV1A.0646s0120, SapurV1A.0672s0170, SapurV1A.0676s0020,
SapurV1A.0676s0150, SapurV1A.0676s0160, SapurV1A.0691s0020, SapurV1A.0691s0110, SapurV1A.0694s0030, SapurV1A.0695s0020, SapurV1A.0697s0070, SapurV1A.0699s0100, SapurV1A.0719s0030, SapurV1A.0722s0020, SapurV1A.0722s0180, SapurV1A.0738s0010, SapurV1A.0747s0010, SapurV1A.0748s0020, SapurV1A.0751s0200, SapurV1A.0763s0010, SapurV1A.0769s0170, SapurV1A.0769s0180, SapurV1A.0775s0110, SapurV1A.0776s0160, SapurV1A.0789s0100, SapurV1A.0792s0020, SapurV1A.0794s0100, SapurV1A.0803s0120, SapurV1A.0814s0160,
SapurV1A.0824s0040, SapurV1A.0825s0060, SapurV1A.0827s0010, SapurV1A.0839s0080, SapurV1A.0845s0200, SapurV1A.0846s0210, SapurV1A.0858s0030, SapurV1A.0860s0100, SapurV1A.0862s0160, SapurV1A.0862s0210, SapurV1A.0863s0130, SapurV1A.0874s0030, SapurV1A.0917s0090, SapurV1A.0923s0010, SapurV1A.0930s0140, SapurV1A.0942s0060, SapurV1A.0958s0150, SapurV1A.0958s0170, SapurV1A.0961s0010, SapurV1A.0971s0170, SapurV1A.0973s0030, SapurV1A.0991s0010, SapurV1A.1005s0010, SapurV1A.1022s0050, SapurV1A.1026s0070,
SapurV1A.1080s0030, SapurV1A.1081s0070, SapurV1A.1083s0060, SapurV1A.1083s0070, SapurV1A.1087s0030, SapurV1A.1088s0080, SapurV1A.1088s0100, SapurV1A.1098s0090, SapurV1A.1108s0070, SapurV1A.1123s0070, SapurV1A.1134s0120, SapurV1A.1140s0070, SapurV1A.1146s0050, SapurV1A.1155s0020, SapurV1A.1155s0040, SapurV1A.1169s0070, SapurV1A.1176s0050, SapurV1A.1202s0140, SapurV1A.1209s0070, SapurV1A.1210s0020, SapurV1A.1212s0030, SapurV1A.1212s0090, SapurV1A.1238s0040, SapurV1A.1264s0060, SapurV1A.1290s0030,
SapurV1A.1301s0020, SapurV1A.1311s0030, SapurV1A.1312s0080, SapurV1A.1315s0010, SapurV1A.1339s0030, SapurV1A.1353s0040, SapurV1A.1356s0080, SapurV1A.1366s0010, SapurV1A.1374s0050, SapurV1A.1377s0050, SapurV1A.1377s0080, SapurV1A.1389s0020, SapurV1A.1397s0030, SapurV1A.1407s0050, SapurV1A.1425s0020, SapurV1A.1428s0010, SapurV1A.1447s0010, SapurV1A.1450s0070, SapurV1A.1454s0040, SapurV1A.1457s0050, SapurV1A.1469s0040, SapurV1A.1473s0010, SapurV1A.1481s0070, SapurV1A.1483s0020, SapurV1A.1483s0030,
SapurV1A.1483s0050, SapurV1A.1506s0040, SapurV1A.1529s0080, SapurV1A.1530s0010, SapurV1A.1533s0020, SapurV1A.1544s0030, SapurV1A.1548s0030, SapurV1A.1555s0020, SapurV1A.1565s0020, SapurV1A.1574s0020, SapurV1A.1581s0060, SapurV1A.1625s0010, SapurV1A.1670s0050, SapurV1A.1712s0040, SapurV1A.1714s0020, SapurV1A.1820s0030, SapurV1A.1820s0040, SapurV1A.1822s0010, SapurV1A.1916s0040, SapurV1A.1934s0030, SapurV1A.1968s0020, SapurV1A.1968s0030, SapurV1A.2003s0030, SapurV1A.2044s0010, SapurV1A.2045s0030,
SapurV1A.2104s0010, SapurV1A.2184s0020, SapurV1A.2260s0010, SapurV1A.2296s0030, SapurV1A.2314s0010, SapurV1A.2319s0010, SapurV1A.2368s0060, SapurV1A.2400s0010, SapurV1A.2432s0020, SapurV1A.2445s0010, SapurV1A.2605s0020, SapurV1A.2632s0010, SapurV1A.2644s0010, SapurV1A.2771s0010, SapurV1A.2887s0030, SapurV1A.2912s0010, SapurV1A.2988s0010, SapurV1A.3038s0010, SapurV1A.3129s0030, SapurV1A.3175s0020, SapurV1A.3205s0010, SapurV1A.3357s0030, SapurV1A.3419s0020, SapurV1A.3542s0020, SapurV1A.3577s0010,
SapurV1A.3691s0010, SapurV1A.3920s0010, SapurV1A.3961s0010, SapurV1A.4086s0010, SapurV1A.4099s0020, SapurV1A.4247s0010, SapurV1A.4359s0010, SapurV1A.4585s0010, SapurV1A.4602s0010, SapurV1A.4654s0010, SapurV1A.4701s0020, SapurV1A.4731s0010, SapurV1A.4796s0010, SapurV1A.4916s0010, SapurV1A.5165s0010, SapurV1A.5326s0010, SapurV1A.5728s0010, SapurV1A.5881s0010, SapurV1A.6061s0020, SapurV1A.6466s0010, SapurV1A.6525s0010, SapurV1A.8937s0010
